Complex: Predicted complex AREG-DUOX1-LDLRAD1-ZNF526
Organism: Homo sapiens
Complex Portal accession: CPX-21529

Components:
1. AREG (Amphiregulin, UniProt P15514)
2. LDLRAD1 (Low-density lipoprotein receptor class A domain-containing protein 1, UniProt Q5T700)
3. ZNF526 (Zinc finger protein 526, UniProt Q8TF50)
4. DUOX1 (Dual oxidase 1, UniProt Q9NRD9)

hu.MAP: huMAP3_03431.1
Evidence: machine learning method evidence used in automatic assertion (ECO:0008004)